Subunit: LRSAM1
Organism: Homo sapiens

Predicted complexes listed under this subunit:
- LIPF, LRSAM1, SHARPIN [hu.MAP2]
- LIPF, LIPN, LRSAM1, SHARPIN [hu.MAP2]
- LANCL1, SERPINH1, LRSAM1, YTHDF1 [Havugimana2012]